Lysine biosynthesis - Bordetella genomosp. 8
KEGG pathway bgv00300
Organism: Bordetella genomosp. 8 (Prokaryotes > Bacteria > Betaproteobacteria > Bordetella)
Derived from the reference map by orthology, which does not show that the pathway is active here.
Class: Metabolism > Amino acid metabolism

Lysine biosynthesis, succinyl-DAP pathway, aspartate => lysine (module M00016, complete in this genome):
(1) L-Aspartate => 4-Phospho-L-aspartate. ATP + L-Aspartate <=> ADP + 4-Phospho-L-aspartate (R00480, EC 2.7.2.4). Catalysed by aspartate kinase: CAL12_07630.
(2) 4-Phospho-L-aspartate => L-Aspartate 4-semialdehyde. L-Aspartate 4-semialdehyde + Orthophosphate + NADP+ <=> 4-Phospho-L-aspartate + NADPH + H+ (R02291, EC 1.2.1.11). Catalysed by aspartate-semialdehyde dehydrogenase: CAL12_09680.
(3) L-Aspartate 4-semialdehyde => (2S,4S)-4-Hydroxy-2,3,4,5-tetrahydrodipicolinate. L-Aspartate 4-semialdehyde + Pyruvate <=> (2S,4S)-4-Hydroxy-2,3,4,5-tetrahydrodipicolinate + H2O (R10147, EC 4.3.3.7). Catalysed by 4-hydroxy-tetrahydrodipicolinate synthase: CAL12_06170, CAL12_07395, CAL12_10565, CAL12_21660, CAL12_21775, CAL12_23390, CAL12_24125, CAL12_27090.
(4) (2S,4S)-4-Hydroxy-2,3,4,5-tetrahydrodipicolinate => 2,3,4,5-Tetrahydrodipicolinate. 2,3,4,5-Tetrahydrodipicolinate + NAD+ + H2O <=> (2S,4S)-4-Hydroxy-2,3,4,5-tetrahydrodipicolinate + NADH + H+ (R04198, EC 1.17.1.8). Catalysed by 4-hydroxy-tetrahydrodipicolinate reductase: CAL12_06195. Alternatively: 2,3,4,5-Tetrahydrodipicolinate + NADP+ + H2O <=> (2S,4S)-4-Hydroxy-2,3,4,5-tetrahydrodipicolinate + NADPH + H+ (R04199, EC 1.17.1.8). Catalysed by 4-hydroxy-tetrahydrodipicolinate reductase: CAL12_06195.
(5) 2,3,4,5-Tetrahydrodipicolinate => N-Succinyl-2-L-amino-6-oxoheptanedioate. Succinyl-CoA + 2,3,4,5-Tetrahydrodipicolinate + H2O <=> CoA + N-Succinyl-2-L-amino-6-oxoheptanedioate (R04365, EC 2.3.1.117). Catalysed by 2,3,4,5-tetrahydropyridine-2,6-dicarboxylate N-succinyltransferase: CAL12_17240.
(6) N-Succinyl-2-L-amino-6-oxoheptanedioate <=> N-Succinyl-LL-2,6-diaminoheptanedioate. N-Succinyl-LL-2,6-diaminoheptanedioate + 2-Oxoglutarate <=> N-Succinyl-2-L-amino-6-oxoheptanedioate + L-Glutamate (R04475, EC 2.6.1.17). Catalysed by acetylornithine/N-succinyldiaminopimelate aminotransferase: CAL12_00520; N-succinyldiaminopimelate aminotransferase: CAL12_17235.
(7) N-Succinyl-LL-2,6-diaminoheptanedioate => LL-2,6-Diaminoheptanedioate. N-Succinyl-LL-2,6-diaminoheptanedioate + H2O <=> Succinate + LL-2,6-Diaminoheptanedioate (R02734, EC 3.5.1.18). Catalysed by succinyl-diaminopimelate desuccinylase: CAL12_17245.
(8) LL-2,6-Diaminoheptanedioate <=> meso-2,6-Diaminoheptanedioate (R02735, EC 5.1.1.7). Catalysed by diaminopimelate epimerase: CAL12_26695.
(9) meso-2,6-Diaminoheptanedioate => L-Lysine. meso-2,6-Diaminoheptanedioate <=> L-Lysine + CO2 (R00451, EC 4.1.1.20). Catalysed by diaminopimelate decarboxylase: CAL12_27445.

Further reactions:
- (R)-2-Hydroxybutane-1,2,4-tricarboxylate <=> (Z)-But-1-ene-1,2,4-tricarboxylate. (R)-2-Hydroxybutane-1,2,4-tricarboxylate <=> (Z)-But-1-ene-1,2,4-tricarboxylate + H2O (R03444, EC 4.2.1.114). Catalysed by methanogen homoaconitase small subunit: CAL12_21875.
- (Z)-But-1-ene-1,2,4-tricarboxylate <=> Homoisocitrate. Homoisocitrate <=> (Z)-But-1-ene-1,2,4-tricarboxylate + H2O (R04371, EC 4.2.1.114). Catalysed by methanogen homoaconitase small subunit: CAL12_21875.
- 2-Oxoadipate <=> L-2-Aminoadipate. L-2-Aminoadipate + 2-Oxoglutarate <=> 2-Oxoadipate + L-Glutamate (R01939, EC 2.6.1.39). Catalysed by 2-aminoadipate transaminase: CAL12_26500, CAL12_27100.
- meso-2,6-Diaminoheptanedioate => UDP-N-acetylmuramoyl-L-alanyl-gamma-D-glutamyl-meso-2,6-diaminopimelate. ATP + UDP-N-acetylmuramoyl-L-alanyl-D-glutamate + meso-2,6-Diaminoheptanedioate <=> ADP + Orthophosphate + UDP-N-acetylmuramoyl-L-alanyl-gamma-D-glutamyl-meso-2,6-diaminopimelate (R02788, EC 6.3.2.13). Catalysed by MurE/MurF fusion protein: CAL12_22430.
- UDP-N-acetylmuramoyl-L-alanyl-gamma-D-glutamyl-meso-2,6-diaminopimelate => UDP-N-acetylmuramoyl-L-alanyl-D-glutamyl-6-carboxy-L-lysyl-D-alanyl-D-alanine. ATP + UDP-N-acetylmuramoyl-L-alanyl-gamma-D-glutamyl-meso-2,6-diaminopimelate + D-Alanyl-D-alanine <=> ADP + Orthophosphate + UDP-N-acetylmuramoyl-L-alanyl-D-glutamyl-6-carboxy-L-lysyl-D-alanyl-D-alanine (R04617, EC 6.3.2.10). Catalysed by MurE/MurF fusion protein: CAL12_22430.
- L-Homoserine <=> L-Aspartate 4-semialdehyde. L-Homoserine + NAD+ <=> L-Aspartate 4-semialdehyde + NADH + H+ (R01773, EC 1.1.1.3). Catalysed by homoserine dehydrogenase: CAL12_18220.
- L-Homoserine <=> L-Aspartate 4-semialdehyde. L-Homoserine + NADP+ <=> L-Aspartate 4-semialdehyde + NADPH + H+ (R01775, EC 1.1.1.3). Catalysed by homoserine dehydrogenase: CAL12_18220.

Other genes on the map:
- CAL12_06890: dihydrodipicolinate synthase family protein [K21062; EC 3.5.4.22]
- CAL12_20750: dihydrodipicolinate synthase family protein [K21062; EC 3.5.4.22]

Modules complete in this genome:
- Lysine biosynthesis, succinyl-DAP pathway, aspartate => lysine (M00016)
